Organism: Rattus norvegicus (translated from human by orthology)
Evidence: text mining, prediction, high-throughput screens or automatic expansion of pathway diagrams; not curated as such by hand

Text-mined or predicted regulation:
Transcription factors without a cited paper, each regulates transcription of [this gene product]: A0A8I5ZMQ8, Egr1, Ets1, Foxp1, Hnf4a, Tfap2c, Zfp263 [PAZAR, DoRothEA confidence D]; A0A8I6AE94, Hes1, Nfe2l1 [ReMap, DoRothEA confidence D]; E2f4 [ARACNe-GTEx, PAZAR, DoRothEA confidence D]

Target: A6HQ46
Identifier: A6HQ46